# Protein biosynthesis > aminoacyl-tRNA synthetase activities > leucine-tRNA ligase

Organism: Dioscorea dumetorum
Source: MapMan bin assignment (PLAZA 5.0)

Genes assigned to this bin (4):
DDU167G0007, DDU281G0009, DDU512G0072, DDU556G0110

Identifier: 17.2.12
Parent bin: Protein biosynthesis > aminoacyl-tRNA synthetase activities
